# Photosynthesis > calvin cycle > ribulose-1,5-bisphosphat carboxylase/oxygenase (RuBisCo) activity

Organism: Oryza alta
Source: MapMan bin assignment (PLAZA 5.0)

Photosynthesis > calvin cycle > ribulose-1,5-bisphosphat carboxylase/oxygenase (RuBisCo) activity > RuBisCo heterodimer (12):
- GWHGAZTO066605
- GWHGAZTO016589
- GWHGAZTO013912
- GWHGAZTO013914
- GWHGAZTO066618
- GWHGAZTO066264
- GWHGAZTO014001
- GWHGAZTO014477
- GWHGAZTO066617
- GWHGAZTO068332
- GWHGAZTO066601
- GWHGAZTO014478

Photosynthesis > calvin cycle > ribulose-1,5-bisphosphat carboxylase/oxygenase (RuBisCo) activity > RuBisCo assembly (35):
GWHGAZTO008764 GWHGAZTO009881 GWHGAZTO013977 GWHGAZTO016145 GWHGAZTO021113 GWHGAZTO021632 GWHGAZTO027251 GWHGAZTO027705 GWHGAZTO029748 GWHGAZTO036646 GWHGAZTO037338 GWHGAZTO038929 GWHGAZTO044643 GWHGAZTO046230 GWHGAZTO048555 GWHGAZTO051549 GWHGAZTO052759 GWHGAZTO052871 GWHGAZTO056910 GWHGAZTO061125 GWHGAZTO062131 GWHGAZTO066287 GWHGAZTO067928 GWHGAZTO072730 GWHGAZTO077120
GWHGAZTO077558 GWHGAZTO079433 GWHGAZTO085546 GWHGAZTO086200 GWHGAZTO087618 GWHGAZTO092154 GWHGAZTO095141 GWHGAZTO097971 GWHGAZTO097973 GWHGAZTO099157

Photosynthesis > calvin cycle > ribulose-1,5-bisphosphat carboxylase/oxygenase (RuBisCo) activity > RuBisCo regulation (18):
GWHGAZTO013234, GWHGAZTO097745, GWHGAZTO025060, GWHGAZTO007541, GWHGAZTO065229, GWHGAZTO076387, GWHGAZTO078451, GWHGAZTO048451, GWHGAZTO065228, GWHGAZTO075086, GWHGAZTO010465, GWHGAZTO013233, GWHGAZTO094003, GWHGAZTO004896, GWHGAZTO060196, GWHGAZTO062652, GWHGAZTO051305, GWHGAZTO013235

Identifier: 1.2.1
Parent bin: Photosynthesis > calvin cycle
Child terms with annotated genes: Photosynthesis > calvin cycle > ribulose-1,5-bisphosphat carboxylase/oxygenase (RuBisCo) activity > RuBisCo heterodimer (12); Photosynthesis > calvin cycle > ribulose-1,5-bisphosphat carboxylase/oxygenase (RuBisCo) activity > RuBisCo assembly (35); Photosynthesis > calvin cycle > ribulose-1,5-bisphosphat carboxylase/oxygenase (RuBisCo) activity > RuBisCo regulation (18)
